Phospholipid metabolism in Phreatobacter stygius

Class: Lipid metabolism. Proteins placed by automatic annotation (unreviewed entries).

Member: acyl phosphate:glycerol-3-phosphate acyltransferase (EC 2.3.1.275). Genes: plsY (E8M01_32755, A0A4D7B5B9)
  an acyl phosphate + sn-glycerol 3-phosphate = a 1-acyl-sn-glycero-3-phosphate + phosphate [RHEA:34075]
Member: phosphate acyltransferase (EC 2.3.1.274). Genes: plsX (E8M01_34425, A0A4D7B6F6)
  a fatty acyl-[ACP] + phosphate = an acyl phosphate + holo-[ACP] [RHEA:42292]
